# Carbon fixation pathways in prokaryotes - Mycoplasma phocae
KEGG pathway mpho00720
Organism: Mycoplasma phocae (Prokaryotes > Bacteria > Mycoplasmatota > Metamycoplasma)
The steps and any description are KEGG's general ones. This genome's genes are matched to them by orthology.
Class: Metabolism > Energy metabolism

## Reactions
  10-Formyltetrahydrofolate => 5,10-Methenyltetrahydrofolate. 5,10-Methenyltetrahydrofolate + H2O <=> 10-Formyltetrahydrofolate + H+ (R01655, EC 3.5.4.9). Catalysed by methylenetetrahydrofolate dehydrogenase (NADP+) / methenyltetrahydrofolate cyclohydrolase: DA803_01070.
  5,10-Methenyltetrahydrofolate => 5,10-Methylenetetrahydrofolate. 5,10-Methylenetetrahydrofolate + NADP+ <=> 5,10-Methenyltetrahydrofolate + NADPH (R01220, EC 1.5.1.5). Catalysed by methylenetetrahydrofolate dehydrogenase (NADP+) / methenyltetrahydrofolate cyclohydrolase: DA803_01070.
  Acetyl phosphate <=> Acetate. ATP + Acetate <=> ADP + Acetyl phosphate (R00315, EC 2.7.2.1). Catalysed by acetate kinase: DA803_02485.
